Toluene degradation - Acinetobacter indicus
KEGG pathway aid00623
Organism: Acinetobacter indicus (Prokaryotes > Bacteria > other Gammaproteobacteria > Acinetobacter)
The steps and any description are KEGG's general ones. This genome's genes are matched to them by orthology.
Class: Metabolism > Xenobiotics biodegradation and metabolism

Reactions
- 4-Methylcatechol => 3-Methyl-cis,cis-hexadienedioate. 4-Methylcatechol + Oxygen <=> 3-Methyl-cis,cis-hexadienedioate (R05299, EC 1.13.11.1). Catalysed by catechol 1,2-dioxygenase: catA (CTZ23_07120).
- 3-Methyl-cis,cis-hexadienedioate => 4-Methylmuconolactone. 4-Methylmuconolactone <=> 3-Methyl-cis,cis-hexadienedioate (R05300, EC 5.5.1.1). Catalysed by muconate cycloisomerase: CTZ23_07130.
- 3-Methyl-cis,cis-hexadienedioate <=> 3-Methylmuconolactone (R09229, EC 5.5.1.1). Catalysed by muconate cycloisomerase: CTZ23_07130.
